# Bacterial chemotaxis - Castellaniella sp. MT123
KEGG pathway cast02030
Organism: Castellaniella sp. MT123 (Prokaryotes > Bacteria > Betaproteobacteria > Castellaniella)
The steps and any description are KEGG's general ones. This genome's genes are matched to them by orthology.
Only part of this genome's gene assignments is listed here.
Class: Cellular Processes > Cell motility

Genes:
- fliM (ABCV34_05680): flagellar motor switch protein FliM [K02416]
- cheA (ABCV34_05835): two-component system, chemotaxis family, sensor kinase CheA [K03407; EC 2.7.13.3]
